# Coenzyme metabolism > iron-sulfur cluster assembly machinery > plastidial SUF system > assembly phase > SUF-SE sulfur transfer complex > component SUF-E1

Organism: Triticum turgidum
Source: MapMan bin assignment (PLAZA 5.0)

Genes assigned to this bin (2):
- TRITD5Av1G126650
- TRITD5Bv1G106000

Identifier: 7.11.1.1.2.2
Parent bin: Coenzyme metabolism > iron-sulfur cluster assembly machinery > plastidial SUF system > assembly phase > SUF-SE sulfur transfer complex
